GMP biosynthesis via salvage pathway in Litoreibacter albidus

Class: Purine metabolism. Proteins placed by automatic annotation (unreviewed entries).

Sub-pathway: GMP from guanine
Step 1 of 1: hypoxanthine phosphoribosyltransferase (EC 2.4.2.8); xanthine phosphoribosyltransferase (EC 2.4.2.22). Genes: gpt (SAMN04488001_1119, A0A1H2TBY2)
  GMP + diphosphate = guanine + 5-phospho-alpha-D-ribose 1-diphosphate [RHEA:25424]
  IMP + diphosphate = hypoxanthine + 5-phospho-alpha-D-ribose 1-diphosphate [RHEA:17973]
  XMP + diphosphate = xanthine + 5-phospho-alpha-D-ribose 1-diphosphate [RHEA:10800]
